L-leucine biosynthesis in Niallia endozanthoxylica

Class: Amino-acid biosynthesis. Proteins placed by automatic annotation (unreviewed entries).

Sub-pathway: L-leucine from 3-methyl-2-oxobutanoate
Step 1 of 4: 2-isopropylmalate synthase (EC 2.3.3.13). Genes: leuA (F4V44_13785, A0A5J5HP24)
  3-methyl-2-oxobutanoate + acetyl-CoA + H2O = (2S)-2-isopropylmalate + CoA + H(+) [RHEA:21524]
Step 2 of 4: 3-isopropylmalate dehydratase (EC 4.2.1.33). Genes: leuD (F4V44_13770, A0A5J5HRH4), leuC (F4V44_13775, A0A5J5HST9)
  (2R,3S)-3-isopropylmalate = (2S)-2-isopropylmalate [RHEA:32287]
Step 3 of 4: 3-isopropylmalate dehydrogenase (EC 1.1.1.85). Genes: leuB (F4V44_13780, A0A5J5HPM2)
  (2R,3S)-3-isopropylmalate + NAD(+) = 4-methyl-2-oxopentanoate + CO2 + NADH [RHEA:32271]
Step 4 of 4: branched-chain-amino-acid transaminase (EC 2.6.1.42). Genes: F4V44_25970 (A0A5J5GW58)
  L-isoleucine + 2-oxoglutarate = (S)-3-methyl-2-oxopentanoate + L-glutamate [RHEA:24801]
  L-leucine + 2-oxoglutarate = 4-methyl-2-oxopentanoate + L-glutamate [RHEA:18321]
  L-valine + 2-oxoglutarate = 3-methyl-2-oxobutanoate + L-glutamate [RHEA:24813]
Step 4 of 4: branched-chain-amino-acid transaminase (EC 2.6.1.42). Genes: F4V44_07540 (A0A5J5HX42)
  L-valine + 2-oxoglutarate = 3-methyl-2-oxobutanoate + L-glutamate [RHEA:24813]
  L-isoleucine + 2-oxoglutarate = (S)-3-methyl-2-oxopentanoate + L-glutamate [RHEA:24801]
  L-leucine + 2-oxoglutarate = 4-methyl-2-oxopentanoate + L-glutamate [RHEA:18321]
